ING3: predicted functional interactions
Reactome functional interaction network. Organism: Homo sapiens.

ING3 has a predicted functional interaction (classifier score) with BMI1 (0.89), BRPF1 (0.92), BRPF3 (0.89), EPC2 (0.97), FOXR1 (0.91), H2AZ1 (0.93), H2BC1 (0.89), ING1 (0.93), ING4 (0.92), ING5 (0.92), KAT7 (0.97), KDM5C (0.94), KPNA1 (0.89), MBTD1 (0.91), MSL3 (0.92), RBBP5 (0.92), SRCAP (0.92), SUDS3 (0.92), TADA2A (0.92), ZBTB48 (0.89).